hydrogen sulfide biosynthesis II (mammalian) in Corynebacterium pseudopelargi
Subsystem of Corynebacterium-Pseudopelargi (paromita98/RECONSTRUCTION-OF-GENOME-SCALE-METABOLIC-MODEL), a genome-scale metabolic model of Corynebacterium pseudopelargi. It holds 4 reactions and 3 genes.

1. L-Cysteine hydrogen-sulfide-lyase (deaminating; pyruvate-forming), EC 4.4.1.1, 4.2.1.15
   H2O + L-Cysteine -> H+ + Pyruvate + NH3 + H2S  (cytosol)
   Genes: NZ_CP033898_1_538592_539713
   KEGG R00782; MetaNetX MNXR96994

2. L-homocysteine hydrogen-sulfide-lyase, EC 4.4.1.2
   Homocysteine <-> H+ + H2S + 2-Aminobut-2-enoate  (cytosol)
   Genes: NZ_CP033898_1_1880594_1881892 or NZ_CP033898_1_538565_539707
   KEGG R08633; MetaNetX MNXR112153

3. 2-Aminobut-2-enoate aminohydrolase (spontaneous), EC 4.4.1.1, 4.2.1.15
   H2O + 2-Aminobut-2-enoate -> NH3 + 2-Oxobutyrate  (cytosol)
   Genes: NZ_CP033898_1_538592_539713
   KEGG R08637; MetaNetX MNXR112157

4. L-homocysteine hydrogen-sulfide-lyase (deaminating; 2-oxobutanoate-forming), EC 4.4.1.2
   H2O + Homocysteine -> H+ + NH3 + 2-Oxobutyrate + H2S  (cytosol)
   Genes: NZ_CP033898_1_1880594_1881892 or NZ_CP033898_1_538565_539707
   KEGG R01283; MetaNetX MNXR106902